Organism: Zobellella endophytica. Proteins placed by automatic annotation (unreviewed entries).

Sub-pathway: (S)-malate from isocitrate
Step 2 of 2: malate synthase (EC 2.3.3.9). Genes: glcB (C7H85_18770, A0A2P7QQQ5)
  glyoxylate + acetyl-CoA + H2O = (S)-malate + CoA + H(+) [RHEA:18181]

Pathway: glyoxylate cycle (carbohydrate metabolism) in Zobellella endophytica.
